Galactose metabolism in Methylosinus sporium

Class: Carbohydrate metabolism. Proteins placed by automatic annotation (unreviewed entries).

Member: UDP-glucose 4-epimerase (EC 5.1.3.2). Genes: galE (C5689_12660, A0A2U1SPE6)
  UDP-alpha-D-glucose = UDP-alpha-D-galactose [RHEA:22168]
